Organism: Calamus simplicifolius
Source: MapMan bin assignment (PLAZA 5.0)

Genes assigned to this bin (1):
- CALSI_Maker00024412

MapMan bin: Cell wall organisation > hemicellulose > xyloglucan > biosynthesis > galactosyltransferase (XLT2)
Identifier: 21.2.1.1.6
Parent bin: Cell wall organisation > hemicellulose > xyloglucan > biosynthesis
